Integrated stress response (ISR) signaling pathway - Proteiniclasticum sp. QWL-01
KEGG pathway proq04156
Organism: Proteiniclasticum sp. QWL-01 (Prokaryotes > Bacteria > Clostridia > Proteiniclasticum)
Derived from the reference map by orthology, which does not show that the pathway is active here.
Only part of this genome's gene assignments is listed here.
Class: Cellular Processes > Cell growth and death

## Genes
dnaK (P6M73_06620): molecular chaperone DnaK [K04043]
groL (P6M73_13610): chaperonin GroEL [K04077; EC 5.6.1.7]
